Organism: Labilithrix luteola DSM 27648, genome GCF_001263205.1 (Myxococcota); 7 of 13 orthologous groups of one pathway present.

- PanB, Ketopantoate hydroxymethyltransferase (COG0413; EC 2.1.2.11): AKJ09_RS40635 (WP_240488793.1, 331 aa)
- PanE, Ketopantoate reductase (COG1893; EC 1.1.1.169): AKJ09_RS01395 (WP_146645364.1, 312 aa), AKJ09_RS04445 (WP_146645932.1, 345 aa), AKJ09_RS18900 (WP_169927658.1, 310 aa), AKJ09_RS27660 (WP_146650858.1, 323 aa), AKJ09_RS32390 (WP_146651725.1, 337 aa)
- GadA, Aspartate 1-decarboxylase (COG0076; EC 4.1.1.11): AKJ09_RS19920 (WP_146648784.1, 448 aa), AKJ09_RS20480 (WP_169927695.1, 645 aa), AKJ09_RS27135 (WP_146650671.1, 464 aa), AKJ09_RS41555 (WP_146653381.1, 480 aa), AKJ09_RS43645 (WP_240488827.1, 485 aa)
- PanC, Pantothenate synthetase (pantoate--beta-alanine ligase, AMP-forming) (COG0414; EC 6.3.2.1): AKJ09_RS34680 (WP_146652132.1, 303 aa)
- CoaBC, Phosphopantothenoylcysteine synthetase (COG0452; EC 4.1.1.36;EC 6.3.2.5): AKJ09_RS39585 (WP_146653013.1, 413 aa)
- CoaD, Phosphopantetheine adenylyltransferase (COG0669; EC 2.7.7.3): AKJ09_RS14820 (WP_146647850.1, 164 aa)
- CoaE, Dephospho-CoA kinase (COG0237; EC 2.7.1.24): AKJ09_RS38455 (WP_146652811.1, 208 aa)
Not found in this genome: PanD (COG0853), aPPS (COG1701), CoaA (COG1072), PanK (COG5146), PoK (COG1829), CAB4 (COG1019)

Pathway or system: Pantothenate/CoA biosynthesis.
